Organism: Hordeum vulgare
Source: MapMan bin assignment (PLAZA 5.0)

Genes assigned to this bin (2):
- Horvu_MOREX_2H01G715400
- Horvu_MOREX_6H01G193200

MapMan bin: Solute transport > primary active transport > V-type ATPase complex > peripheral V1 subcomplex > subunit D
Identifier: 24.1.1.2.4
Parent bin: Solute transport > primary active transport > V-type ATPase complex > peripheral V1 subcomplex
